Organism: Silvanigrella aquatica. Proteins placed by automatic annotation (unreviewed entries).

Sub-pathway: D-glyceraldehyde 3-phosphate and acetaldehyde from 2-deoxy-alpha-D-ribose 1-phosphate
Step 2 of 2: deoxyribose-phosphate aldolase (EC 4.1.2.4). Genes: deoC (AXG55_10200, A0A1L4D4L5)
  2-deoxy-D-ribose 5-phosphate = D-glyceraldehyde 3-phosphate + acetaldehyde [RHEA:12821]

Pathway: 2-deoxy-D-ribose 1-phosphate degradation (carbohydrate degradation) in Silvanigrella aquatica.
